Organism: Oryza glumaepatula
Source: PlantRegMap
Method: promoter scan with the factor's binding motif, no further support

Genes with the motif in their promoter (819):
EPlOGLuG00000000071, EPlOGLuG00000000074, EPlOGLuG00000000425, EPlOGLuG00000000463, EPlOGLuG00000000477, EPlOGLuG00000000505, EPlOGLuG00000000540, EPlOGLuG00000000579, EPlOGLuG00000000624, EPlOGLuG00000000730, EPlOGLuG00000000732, EPlOGLuG00000000757, EPlOGLuG00000000805, EPlOGLuG00000000961, EPlOGLuG00000001031, EPlOGLuG00000001040, EPlOGLuG00000001130, EPlOGLuG00000001165, EPlOGLuG00000001219, EPlOGLuG00000001284, EPlOGLuG00000001320, EPlOGLuG00000001368, EPlOGLuG00000001374, EPlOGLuG00000001420, EPlOGLuG00000001645,
EPlOGLuG00000001659, EPlOGLuG00000001686, EPlOGLuG00000001801, EPlOGLuG00000001853, EPlOGLuG00000001859, EPlOGLuG00000001925, EPlOGLuG00000001985, EPlOGLuG00000001991, EPlOGLuG00000002093, EPlOGLuG00000002117, EPlOGLuG00000002145, EPlOGLuG00000002146, EPlOGLuG00000002149, EPlOGLuG00000002186, EPlOGLuG00000002323, EPlOGLuG00000002384, EPlOGLuG00000002434, EPlOGLuG00000002451, EPlOGLuG00000002508, EPlOGLuG00000002602, EPlOGLuG00000002703, EPlOGLuG00000002797, EPlOGLuG00000002888, EPlOGLuG00000002987, EPlOGLuG00000003224,
EPlOGLuG00000003232, EPlOGLuG00000003265, EPlOGLuG00000003339, EPlOGLuG00000003418, EPlOGLuG00000003446, EPlOGLuG00000003454, EPlOGLuG00000003493, OGLUM01G02660, OGLUM01G02860, OGLUM01G03730, OGLUM01G03830, OGLUM01G04740, OGLUM01G04890, OGLUM01G06010, OGLUM01G06030, OGLUM01G06070, OGLUM01G07460, OGLUM01G08800, OGLUM01G08960, OGLUM01G09580, OGLUM01G09830, OGLUM01G10790, OGLUM01G11390, OGLUM01G13190, OGLUM01G13480,
OGLUM01G14210, OGLUM01G14250, OGLUM01G14630, OGLUM01G14740, OGLUM01G14990, OGLUM01G15870, OGLUM01G16010, OGLUM01G16680, OGLUM01G16730, OGLUM01G16930, OGLUM01G17170, OGLUM01G17430, OGLUM01G17480, OGLUM01G18720, OGLUM01G18990, OGLUM01G19140, OGLUM01G19250, OGLUM01G19270, OGLUM01G19790, OGLUM01G20110, OGLUM01G20150, OGLUM01G20330, OGLUM01G21300, OGLUM01G21320, OGLUM01G21730,
OGLUM01G22090, OGLUM01G22230, OGLUM01G22960, OGLUM01G23230, OGLUM01G23360, OGLUM01G23460, OGLUM01G23810, OGLUM01G24730, OGLUM01G26330, OGLUM01G26580, OGLUM01G26630, OGLUM01G27240, OGLUM01G28590, OGLUM01G28680, OGLUM01G29080, OGLUM01G30740, OGLUM01G31060, OGLUM01G32060, OGLUM01G32530, OGLUM01G32540, OGLUM01G32560, OGLUM01G32570, OGLUM01G32860, OGLUM01G33000, OGLUM01G33130,
OGLUM01G34470, OGLUM01G35540, OGLUM01G35660, OGLUM01G36370, OGLUM01G36430, OGLUM01G39490, OGLUM01G39980, OGLUM01G43150, OGLUM01G43470, OGLUM01G43640, OGLUM01G45180, OGLUM01G45280, OGLUM01G45320, OGLUM01G45660, OGLUM01G45680, OGLUM01G45890, OGLUM01G46230, OGLUM01G47470, OGLUM01G47720, OGLUM01G47730, OGLUM01G49220, OGLUM02G00220, OGLUM02G00540, OGLUM02G00710, OGLUM02G00940,
OGLUM02G01030, OGLUM02G01450, OGLUM02G01620, OGLUM02G02640, OGLUM02G02950, OGLUM02G03640, OGLUM02G03860, OGLUM02G04560, OGLUM02G05300, OGLUM02G05640, OGLUM02G06550, OGLUM02G06930, OGLUM02G07350, OGLUM02G07560, OGLUM02G07920, OGLUM02G08520, OGLUM02G08550, OGLUM02G08710, OGLUM02G10010, OGLUM02G11050, OGLUM02G11220, OGLUM02G12210, OGLUM02G13390, OGLUM02G13450, OGLUM02G13800,
OGLUM02G14540, OGLUM02G14560, OGLUM02G15180, OGLUM02G15520, OGLUM02G15620, OGLUM02G16470, OGLUM02G17510, OGLUM02G17580, OGLUM02G17900, OGLUM02G18130, OGLUM02G18390, OGLUM02G18510, OGLUM02G18850, OGLUM02G19490, OGLUM02G20370, OGLUM02G20390, OGLUM02G21010, OGLUM02G22110, OGLUM02G23050, OGLUM02G25980, OGLUM02G26160, OGLUM02G26970, OGLUM02G28900, OGLUM02G29240, OGLUM02G30290,
OGLUM02G30460, OGLUM02G31360, OGLUM02G31380, OGLUM02G31400, OGLUM02G31470, OGLUM02G31980, OGLUM02G32250, OGLUM02G32920, OGLUM02G33160, OGLUM02G33230, OGLUM02G33980, OGLUM02G34200, OGLUM02G35810, OGLUM02G36530, OGLUM02G36790, OGLUM02G37220, OGLUM02G37430, OGLUM02G37780, OGLUM02G37980, OGLUM02G38080, OGLUM02G38630, OGLUM02G38820, OGLUM02G38850, OGLUM02G38930, OGLUM02G39590,
OGLUM03G00440, OGLUM03G00860, OGLUM03G01420, OGLUM03G02560, OGLUM03G03500, OGLUM03G03610, OGLUM03G03850, OGLUM03G04010, OGLUM03G04520, OGLUM03G05090, OGLUM03G05200, OGLUM03G05840, OGLUM03G06290, OGLUM03G07700, OGLUM03G08030, OGLUM03G08790, OGLUM03G08890, OGLUM03G09220, OGLUM03G09870, OGLUM03G10150, OGLUM03G11420, OGLUM03G11880, OGLUM03G12120, OGLUM03G14500, OGLUM03G15850,
OGLUM03G16860, OGLUM03G16910, OGLUM03G17600, OGLUM03G17920, OGLUM03G17930, OGLUM03G17960, OGLUM03G18270, OGLUM03G18310, OGLUM03G18860, OGLUM03G19020, OGLUM03G20410, OGLUM03G21200, OGLUM03G21400, OGLUM03G22080, OGLUM03G23440, OGLUM03G24120, OGLUM03G24450, OGLUM03G24490, OGLUM03G24540, OGLUM03G26620, OGLUM03G26630, OGLUM03G26720, OGLUM03G26740, OGLUM03G27140, OGLUM03G27580,
OGLUM03G27590, OGLUM03G29910, OGLUM03G30350, OGLUM03G30610, OGLUM03G30660, OGLUM03G30710, OGLUM03G30970, OGLUM03G31090, OGLUM03G31160, OGLUM03G31950, OGLUM03G32540, OGLUM03G33870, OGLUM03G34550, OGLUM03G34840, OGLUM03G35000, OGLUM03G35490, OGLUM03G35610, OGLUM03G35680, OGLUM03G36340, OGLUM03G36570, OGLUM03G36670, OGLUM03G36920, OGLUM03G38580, OGLUM03G38900, OGLUM03G39830,
OGLUM03G39950, OGLUM03G40440, OGLUM03G40880, OGLUM03G41130, OGLUM03G41250, OGLUM03G41500, OGLUM04G00650, OGLUM04G00690, OGLUM04G00720, OGLUM04G01500, OGLUM04G01800, OGLUM04G01920, OGLUM04G02280, OGLUM04G02720, OGLUM04G02940, OGLUM04G03170, OGLUM04G03440, OGLUM04G03560, OGLUM04G03700, OGLUM04G03890, OGLUM04G04130, OGLUM04G04270, OGLUM04G04610, OGLUM04G04950, OGLUM04G05350,
OGLUM04G06160, OGLUM04G06310, OGLUM04G06580, OGLUM04G07570, OGLUM04G08280, OGLUM04G09210, OGLUM04G09330, OGLUM04G09650, OGLUM04G10820, OGLUM04G10910, OGLUM04G11770, OGLUM04G13280, OGLUM04G13480, OGLUM04G13800, OGLUM04G15690, OGLUM04G15840, OGLUM04G16670, OGLUM04G18230, OGLUM04G19190, OGLUM04G19530, OGLUM04G20260, OGLUM04G20360, OGLUM04G22460, OGLUM04G23060, OGLUM04G23870,
OGLUM04G24110, OGLUM04G24520, OGLUM04G25110, OGLUM04G25130, OGLUM04G25560, OGLUM04G26290, OGLUM04G26910, OGLUM04G26990, OGLUM04G27230, OGLUM04G27600, OGLUM04G27680, OGLUM04G29070, OGLUM04G29120, OGLUM04G29400, OGLUM04G29930, OGLUM04G30150, OGLUM04G30520, OGLUM04G30600, OGLUM04G30680, OGLUM04G30880, OGLUM05G01280, OGLUM05G01420, OGLUM05G01520, OGLUM05G01690, OGLUM05G01760,
OGLUM05G02070, OGLUM05G02170, OGLUM05G02190, OGLUM05G02680, OGLUM05G02790, OGLUM05G03090, OGLUM05G03990, OGLUM05G04000, OGLUM05G04320, OGLUM05G04970, OGLUM05G05080, OGLUM05G05680, OGLUM05G06320, OGLUM05G06570, OGLUM05G07290, OGLUM05G07340, OGLUM05G07880, OGLUM05G08110, OGLUM05G08900, OGLUM05G09250, OGLUM05G09380, OGLUM05G09420, OGLUM05G09710, OGLUM05G10450, OGLUM05G10650,
OGLUM05G10820, OGLUM05G12110, OGLUM05G13510, OGLUM05G14070, OGLUM05G14150, OGLUM05G15340, OGLUM05G15370, OGLUM05G16150, OGLUM05G16490, OGLUM05G16510, OGLUM05G16930, OGLUM05G17650, OGLUM05G18250, OGLUM05G18670, OGLUM05G21910, OGLUM05G22240, OGLUM05G23470, OGLUM05G23890, OGLUM05G24040, OGLUM05G24230, OGLUM05G26180, OGLUM05G26810, OGLUM05G28210, OGLUM05G29340, OGLUM06G00350,
OGLUM06G00450, OGLUM06G00470, OGLUM06G01240, OGLUM06G01490, OGLUM06G01780, OGLUM06G02990, OGLUM06G03650, OGLUM06G03660, OGLUM06G04550, OGLUM06G05130, OGLUM06G05770, OGLUM06G05780, OGLUM06G05800, OGLUM06G06150, OGLUM06G06280, OGLUM06G06500, OGLUM06G06990, OGLUM06G07840, OGLUM06G08260, OGLUM06G08460, OGLUM06G09070, OGLUM06G10460, OGLUM06G11010, OGLUM06G12300, OGLUM06G12690,
OGLUM06G13160, OGLUM06G13180, OGLUM06G13250, OGLUM06G13410, OGLUM06G13490, OGLUM06G13580, OGLUM06G13610, OGLUM06G14080, OGLUM06G14410, OGLUM06G14640, OGLUM06G14670, OGLUM06G15850, OGLUM06G15860, OGLUM06G15970, OGLUM06G16610, OGLUM06G17630, OGLUM06G17980, OGLUM06G18340, OGLUM06G18490, OGLUM06G18840, OGLUM06G19380, OGLUM06G19390, OGLUM06G19720, OGLUM06G19820, OGLUM06G20030,
OGLUM06G20650, OGLUM06G21550, OGLUM06G21610, OGLUM06G22480, OGLUM06G22990, OGLUM06G23280, OGLUM06G23670, OGLUM06G24160, OGLUM06G24300, OGLUM06G24640, OGLUM06G24910, OGLUM06G25170, OGLUM06G25870, OGLUM06G26730, OGLUM06G27430, OGLUM06G27450, OGLUM06G27690, OGLUM06G27870, OGLUM06G27880, OGLUM06G28610, OGLUM06G28650, OGLUM06G29170, OGLUM06G29580, OGLUM06G29750, OGLUM07G01000,
OGLUM07G01750, OGLUM07G02770, OGLUM07G02930, OGLUM07G02940, OGLUM07G03760, OGLUM07G03840, OGLUM07G03940, OGLUM07G03960, OGLUM07G04990, OGLUM07G05510, OGLUM07G05980, OGLUM07G06210, OGLUM07G06490, OGLUM07G06910, OGLUM07G07330, OGLUM07G07390, OGLUM07G07420, OGLUM07G07690, OGLUM07G07830, OGLUM07G08250, OGLUM07G08600, OGLUM07G08620, OGLUM07G09820, OGLUM07G10360, OGLUM07G10370,
OGLUM07G11140, OGLUM07G11830, OGLUM07G12590, OGLUM07G13350, OGLUM07G13460, OGLUM07G13570, OGLUM07G13800, OGLUM07G13850, OGLUM07G14080, OGLUM07G14160, OGLUM07G14880, OGLUM07G15110, OGLUM07G15370, OGLUM07G16190, OGLUM07G16460, OGLUM07G16800, OGLUM07G16810, OGLUM07G17250, OGLUM07G17390, OGLUM07G19140, OGLUM07G19710, OGLUM07G19930, OGLUM07G21010, OGLUM07G21280, OGLUM07G22110,
OGLUM07G22480, OGLUM07G22670, OGLUM07G22990, OGLUM07G23020, OGLUM07G24140, OGLUM07G24510, OGLUM07G24520, OGLUM07G25440, OGLUM07G25760, OGLUM07G26520, OGLUM07G26690, OGLUM07G26970, OGLUM07G26980, OGLUM07G27420, OGLUM08G00240, OGLUM08G00400, OGLUM08G00580, OGLUM08G00740, OGLUM08G01390, OGLUM08G02360, OGLUM08G02390, OGLUM08G02470, OGLUM08G02860, OGLUM08G02980, OGLUM08G03070,
OGLUM08G04010, OGLUM08G04300, OGLUM08G04720, OGLUM08G04780, OGLUM08G04810, OGLUM08G05430, OGLUM08G05470, OGLUM08G06400, OGLUM08G06430, OGLUM08G06540, OGLUM08G06550, OGLUM08G07670, OGLUM08G07720, OGLUM08G07840, OGLUM08G08190, OGLUM08G09210, OGLUM08G10080, OGLUM08G10450, OGLUM08G10860, OGLUM08G10900, OGLUM08G10910, OGLUM08G10920, OGLUM08G11080, OGLUM08G11150, OGLUM08G11780,
OGLUM08G11890, OGLUM08G12780, OGLUM08G13070, OGLUM08G13410, OGLUM08G13630, OGLUM08G14120, OGLUM08G14650, OGLUM08G14670, OGLUM08G15850, OGLUM08G17060, OGLUM08G18080, OGLUM08G18310, OGLUM08G18320, OGLUM08G18340, OGLUM08G18670, OGLUM08G20340, OGLUM08G20390, OGLUM08G20720, OGLUM08G21520, OGLUM08G22170, OGLUM08G22190, OGLUM08G23820, OGLUM08G23990, OGLUM08G24790, OGLUM08G24890,
OGLUM08G24950, OGLUM08G25170, OGLUM09G00240, OGLUM09G01400, OGLUM09G02180, OGLUM09G02240, OGLUM09G02550, OGLUM09G03140, OGLUM09G03310, OGLUM09G03590, OGLUM09G03820, OGLUM09G03940, OGLUM09G04120, OGLUM09G05260, OGLUM09G05560, OGLUM09G05690, OGLUM09G05820, OGLUM09G05910, OGLUM09G06560, OGLUM09G06600, OGLUM09G07600, OGLUM09G07670, OGLUM09G07910, OGLUM09G08870, OGLUM09G08900,
OGLUM09G08920, OGLUM09G09540, OGLUM09G09770, OGLUM09G10240, OGLUM09G11130, OGLUM09G11820, OGLUM09G11850, OGLUM09G12330, OGLUM09G13110, OGLUM09G15310, OGLUM09G15330, OGLUM09G15930, OGLUM09G16480, OGLUM09G17110, OGLUM09G17740, OGLUM09G18080, OGLUM09G18180, OGLUM09G18860, OGLUM09G18880, OGLUM09G19060, OGLUM09G20400, OGLUM09G20840, OGLUM09G20850, OGLUM09G21050, OGLUM10G00080,
OGLUM10G01220, OGLUM10G01660, OGLUM10G02030, OGLUM10G02180, OGLUM10G02490, OGLUM10G02720, OGLUM10G03560, OGLUM10G03890, OGLUM10G04550, OGLUM10G04820, OGLUM10G04900, OGLUM10G06450, OGLUM10G07240, OGLUM10G07510, OGLUM10G08530, OGLUM10G08940, OGLUM10G09720, OGLUM10G09960, OGLUM10G10240, OGLUM10G10980, OGLUM10G11470, OGLUM10G12050, OGLUM10G12600, OGLUM10G12740, OGLUM10G12900,
OGLUM10G14510, OGLUM10G15650, OGLUM10G17240, OGLUM10G18110, OGLUM11G00120, OGLUM11G01660, OGLUM11G01890, OGLUM11G01940, OGLUM11G03400, OGLUM11G03580, OGLUM11G04010, OGLUM11G04740, OGLUM11G06220, OGLUM11G06670, OGLUM11G06840, OGLUM11G07000, OGLUM11G07230, OGLUM11G07410, OGLUM11G07550, OGLUM11G07640, OGLUM11G07740, OGLUM11G07880, OGLUM11G08420, OGLUM11G08590, OGLUM11G08870,
OGLUM11G09000, OGLUM11G10420, OGLUM11G10680, OGLUM11G11470, OGLUM11G11660, OGLUM11G11840, OGLUM11G12090, OGLUM11G12250, OGLUM11G12320, OGLUM11G12470, OGLUM11G13330, OGLUM11G13400, OGLUM11G13430, OGLUM11G13680, OGLUM11G13890, OGLUM11G13970, OGLUM11G14180, OGLUM11G14200, OGLUM11G14590, OGLUM11G14640, OGLUM11G15180, OGLUM11G15610, OGLUM11G15690, OGLUM11G15920, OGLUM11G16110,
OGLUM11G16200, OGLUM11G16500, OGLUM11G17910, OGLUM11G17950, OGLUM11G17970, OGLUM11G18160, OGLUM11G18450, OGLUM11G18580, OGLUM11G19490, OGLUM11G20380, OGLUM11G20440, OGLUM11G20500, OGLUM11G20810, OGLUM11G21100, OGLUM11G21160, OGLUM11G21520, OGLUM11G22520, OGLUM11G22560, OGLUM11G22680, OGLUM11G22720, OGLUM11G22780, OGLUM12G00100, OGLUM12G02430, OGLUM12G02930, OGLUM12G03050,
OGLUM12G03500, OGLUM12G03880, OGLUM12G03940, OGLUM12G04140, OGLUM12G04770, OGLUM12G04840, OGLUM12G04870, OGLUM12G05520, OGLUM12G05980, OGLUM12G06000, OGLUM12G06930, OGLUM12G07080, OGLUM12G07370, OGLUM12G07880, OGLUM12G08640, OGLUM12G08690, OGLUM12G09530, OGLUM12G09720, OGLUM12G10420, OGLUM12G10480, OGLUM12G10600, OGLUM12G11350, OGLUM12G11590, OGLUM12G11730, OGLUM12G12200,
OGLUM12G13520, OGLUM12G13540, OGLUM12G13630, OGLUM12G13900, OGLUM12G13990, OGLUM12G14040, OGLUM12G14500, OGLUM12G14880, OGLUM12G15040, OGLUM12G17370, OGLUM12G17610, OGLUM12G17760, OGLUM12G17980, OGLUM12G19050, OGLUM12G19920, OGLUM12G19930, OGLUM12G19970, OGLUM12G20750, OGLUM12G21500

Regulon: OGLUM02G31840 targets
